Organism: Pseudomonas mucidolens. Proteins placed by automatic annotation (unreviewed entries).

Sub-pathway: betaine from betaine aldehyde
Step 1 of 1: betaine-aldehyde dehydrogenase (EC 1.2.1.8); choline dehydrogenase (EC 1.1.99.1). Genes: betA (SAMN05216202_5083, A0A1H2NZ06)
  betaine aldehyde + NAD(+) + H2O = glycine betaine + NADH + 2 H(+) [RHEA:15305]
  choline + A = betaine aldehyde + AH2 [RHEA:17433]
Step 1 of 1: betaine-aldehyde dehydrogenase (EC 1.2.1.8). Genes: betB (SAMN05216202_5084, A0A1H2NZW5)
  betaine aldehyde + NAD(+) + H2O = glycine betaine + NADH + 2 H(+) [RHEA:15305]
  betaine aldehyde + NADP(+) + H2O = glycine betaine + NADPH + 2 H(+) [RHEA:30067]

Not placed at a step:
Other members. Genes: betI (SAMN05216202_5085, A0A1H2P0X3)

Pathway: betaine biosynthesis via choline pathway (amine and polyamine biosynthesis) in Pseudomonas mucidolens.
